Organism: Rattus norvegicus (translated from human by orthology)

Regulation collected from pathway and interaction resources:
1. Erbb2 activates [this gene product] [BioGRID, Cui2007, DOMINO, ELM, HINT, HPRD, IntAct, LMPID, Lit-BM-17, PhosphoPoint, SPIKE, Wang; PMID 9079677, 16273093, 11500516, 12975581, 15930003, 12061724, 22702899, 22973453, 7907978, 17875712, 12853971]
2. Ptk2 activates [this gene product] [Adhesome, Cui2007, HINT, HPRD, Li2012, Lit-BM-17, PhosphoPoint, PhosphoSite, SPIKE, Wang, dbPTM, iPTMnet; PMID 10446223, 12021278, 17318180, 11119718, 25814554, 19473962, 16189514]
3. A6KSF8 activates [this gene product] [BioGRID, DOMINO, HINT, HPRD, IntAct, Li2012, Lit-BM-17, PhosphoPoint, SPIKE; PMID 9516479, 16273093, 22973453, 24189400, 16189514]
4. Ret (Proto-oncogene tyrosine-protein kinase receptor Ret) activates [this gene product] [HPRD, Li2012, Lit-BM-17, PhosphoPoint, SIGNOR, SPIKE, SignaLink3; PMID 8631863, 16189514, 23331499]
5. A0A8I6GI01 activates [this gene product] [Adhesome, Li2012, SIGNOR; PMID 8622870, 20142421]
6. B7SCI8 activates [this gene product] [CancerCellMap, Cui2007, ELM, HINT, HPRD, Lit-BM-17, NetPath, PhosphoPoint, SIGNOR, SPIKE, Wang; PMID 10377264, 24728074]
7. Egfr acts on [this gene product] [HPRD, PhosphoPoint, SPIKE; PMID 9710451, 12853971]
8. Ephb1 (Ephrin type-B receptor 1) activates [this gene product] [Li2012, Lit-BM-17, SignaLink3; PMID 12223469, 23331499]
9. Insr activates [this gene product] [Adhesome, HPRD, Li2012, Lit-BM-17, PhosphoPoint, SIGNOR, SignaLink3, Wang; PMID 10803466, 23331499]
10. Tek activates [this gene product] [HPRD, Li2012, PhosphoPoint, SignaLink3, Wang; PMID 10521483, 23331499]
11. A6HJQ8 acts on [this gene product] [CancerCellMap, HPRD, NetPath, PhosphoPoint, SPIKE; PMID 12853971]
12. Cav1 acts on [this gene product] [Adhesome, CancerCellMap, Cui2007, HPRD, Li2012, NetPath, SPIKE, Wang; PMID 11075810]
13. Mapk8 inhibits [this gene product] [PhosphoSite, SIGNOR; PMID 27658202]
14. Pdgfrb (Platelet-derived growth factor receptor beta) acts on [this gene product] [ELM, HPRD, LMPID, Li2012, PhosphoPoint, Wang; PMID 8940081]
15. E2f4 regulates transcription of [this gene product] [HTRIdb; PMID 17531812]
16. Binding partners, no direction known: A0A8I6B409 [HPRD, Lit-BM-17; PMID 15806159]; A6J6G1 [Adhesome, HPRD; PMID 8940081]; Calm1 [HPRD, Lit-BM-17; PMID 15806159]; Calm2 [HPRD, Lit-BM-17; PMID 15806159]; Calm2-ps2 [HPRD, Lit-BM-17; PMID 15806159]; Erbb4 [SPIKE; PMID 9516479]; Grb2 [Adhesome, HPRD, SPIKE; PMID 10377264, 16189514]; [this gene product] [HINT, NetPath; PMID 15841400, 17894853, 21802427, 26359549, 27257138, 29083893, 35625882, 10377264]; Lax1 [HuRI, IntAct; PMID 25416956, 31515488]; Senp1 [Cui2007, Wang]

Target: Grb7
Identifier: A0A8I6AA75